Regulon: Pbr013133.1 targets
Species: Pyrus bretschneideri
Database: PlantRegMap
Method: promoter scan with the factor's binding motif, no further support

Genes with the motif in their promoter (143):
Pbr000714.1 Pbr013530.1 Pbr038268.1 Pbr041321.1 Pbr036071.1 Pbr036346.1 Pbr007128.1 Pbr018381.2 Pbr007673.1 Pbr013470.1 Pbr013212.1 Pbr029551.1 Pbr041739.1 Pbr025180.1 Pbr009541.1 Pbr009433.1 Pbr037387.1 Pbr041327.1 Pbr019735.1 Pbr040071.1 Pbr014428.1 Pbr022871.1 Pbr038761.1 Pbr020276.1 Pbr027990.1
Pbr030951.1 Pbr023939.1 Pbr037872.1 Pbr027692.1 Pbr022131.1 Pbr020642.1 Pbr012735.1 Pbr024142.1 Pbr042699.1 Pbr004120.1 Pbr003529.1 Pbr002369.1 Pbr034586.1 Pbr026838.1 Pbr018713.2 Pbr021917.1 Pbr034863.1 Pbr028936.1 Pbr003452.1 Pbr012014.1 Pbr004201.3 Pbr033210.1 Pbr020078.1 Pbr024393.1 Pbr041411.1
Pbr014267.2 Pbr033681.1 Pbr003455.1 Pbr015906.1 Pbr029808.1 Pbr005688.1 Pbr035634.1 Pbr015197.1 Pbr003758.1 Pbr011153.1 Pbr027738.1 Pbr031156.1 Pbr022673.1 Pbr037483.1 Pbr038207.1 Pbr002336.1 Pbr021631.1 Pbr037422.1 Pbr017735.1 Pbr027611.1 Pbr030350.1 Pbr037263.1 Pbr002029.1 Pbr038565.1 Pbr013532.1
Pbr028827.1 Pbr014353.1 Pbr040228.1 Pbr022361.1 Pbr013518.1 Pbr016464.1 Pbr004396.1 Pbr016287.1 Pbr005448.1 Pbr021896.1 Pbr004481.1 Pbr041834.1 Pbr010857.1 Pbr023138.1 Pbr036075.1 Pbr001430.1 Pbr000773.1 Pbr035576.1 Pbr026814.2 Pbr036862.1 Pbr017633.1 Pbr039756.1 Pbr025723.1 Pbr010354.1 Pbr038945.1
Pbr018598.1 Pbr001926.1 Pbr003608.1 Pbr007214.1 Pbr035963.1 Pbr008754.1 Pbr011408.1 Pbr004400.1 Pbr016260.1 Pbr015079.1 Pbr018052.1 Pbr042317.1 Pbr031217.1 Pbr025196.1 Pbr009648.1 Pbr009718.1 Pbr038506.1 Pbr030887.1 Pbr030844.1 Pbr013844.1 Pbr036931.1 Pbr030855.1 Pbr042566.1 Pbr020817.1 Pbr038804.1
Pbr028099.1 Pbr005864.1 Pbr030688.1 Pbr006570.1 Pbr035103.1 Pbr033474.1 Pbr007169.1 Pbr014268.1 Pbr023359.1 Pbr007239.1 Pbr016935.1 Pbr001967.1 Pbr028836.1 Pbr028990.2 Pbr038596.1 Pbr025360.1 Pbr009829.1 Pbr001705.1
